Organism: Flavihumibacter rivuli IMCC34838, genome GCF_018595685.2 (Bacteroidota); 2 of 2 orthologous groups of one pathway present.

- AdhE, Succinate-semialdehyde dehydrogenase (COG1012; EC 1.2.1.16): KJS94_RS06535 (WP_214446507.1, 507 aa), KJS94_RS06855 (WP_214446568.1, 543 aa), KJS94_RS12070 (WP_214448918.1, 476 aa), KJS94_RS12080 (WP_214448920.1, 453 aa), KJS94_RS13955 (WP_214448093.1, 681 aa), KJS94_RS15810 (WP_239804192.1, 471 aa)
- PutA, Proline dehydrogenase (COG0506; EC 1.5.5.2): KJS94_RS01405 (WP_214446971.1, 406 aa)

Pathway or system: Proline degradation.
